Lipopolysaccharide biosynthesis in Chelatococcus asaccharovorans

Class: Bacterial outer membrane biogenesis. Proteins placed by automatic annotation (unreviewed entries).

Member: 3-deoxy-8-phosphooctulonate synthase (EC 2.5.1.55). Genes: kdsA (C7450_1142, A0A2V3TW13)
  D-arabinose 5-phosphate + phosphoenolpyruvate + H2O = 3-deoxy-alpha-D-manno-2-octulosonate-8-phosphate + phosphate [RHEA:14053]
